A KEGG organism pathway
Organism: Legionella adelaidensis (Prokaryotes > Bacteria > other Gammaproteobacteria > Legionella)
Genes are placed on KEGG's reference pathway by orthology. The organism may not use every step.

[Reactions]
* UDP-alpha-D-galactose <=> UDP-glucose. UDP-glucose <=> UDP-alpha-D-galactose (R00291, EC 5.1.3.2). Catalysed by UDP-glucose 4-epimerase: galE_1 (NCTC12735_00524).
* D-Tagatose 6-phosphate <=> D-Tagatose 1,6-bisphosphate. D-Tagatose 6-phosphate + ATP <=> D-Tagatose 1,6-bisphosphate + ADP (R03236, EC 2.7.1.11). Catalysed by ATP-dependent phosphofructokinase / diphosphate-dependent phosphofructokinase: pfp (NCTC12735_00313).
* D-Glucose 1-phosphate <=> UDP-glucose. UTP + D-Glucose 1-phosphate <=> Diphosphate + UDP-glucose (R00289, EC 2.7.7.9). Catalysed by UTP--glucose-1-phosphate uridylyltransferase: galU (NCTC12735_01357).
* D-Glucose 1-phosphate <=> alpha-D-Glucose 6-phosphate (R00959, EC 5.4.2.2). Catalysed by phosphomannomutase / phosphoglucomutase: algC (NCTC12735_00516).

Name of this pathway: Galactose metabolism - Legionella adelaidensis
KEGG pathway ladl00052
Class: Metabolism > Carbohydrate metabolism
